L-lysine biosynthesis via DAP pathway in Alkalibacter saccharofermentans DSM 14828

Class: Amino-acid biosynthesis. Proteins placed by automatic annotation (unreviewed entries).

Sub-pathway: (S)-tetrahydrodipicolinate from L-aspartate
Step 1 of 4: aspartate kinase (EC 2.7.2.4). Genes: SAMN02746064_01551 (A0A1M4XN67), SAMN02746064_01887 (A0A1M4YWP1)
  L-aspartate + ATP = 4-phospho-L-aspartate + ADP [RHEA:23776]
Step 2 of 4: aspartate-semialdehyde dehydrogenase (EC 1.2.1.11). Genes: asd (SAMN02746064_01555, A0A1M4XNY0)
  L-aspartate 4-semialdehyde + phosphate + NADP(+) = 4-phospho-L-aspartate + NADPH + H(+) [RHEA:24284]
Step 3 of 4: 4-hydroxy-tetrahydrodipicolinate synthase (EC 4.3.3.7). Genes: SAMN02746064_01229 (A0A1M4WG48), dapA (SAMN02746064_01554, A0A1M4XPI5)
  L-aspartate 4-semialdehyde + pyruvate = (2S,4S)-4-hydroxy-2,3,4,5-tetrahydrodipicolinate + H2O + H(+) [RHEA:34171]
Step 4 of 4: 4-hydroxy-tetrahydrodipicolinate reductase (EC 1.17.1.8). Genes: dapB (SAMN02746064_01553, A0A1M4XNS7)
  (S)-2,3,4,5-tetrahydrodipicolinate + NAD(+) + H2O = (2S,4S)-4-hydroxy-2,3,4,5-tetrahydrodipicolinate + NADH + H(+) [RHEA:35323]
  (S)-2,3,4,5-tetrahydrodipicolinate + NADP(+) + H2O = (2S,4S)-4-hydroxy-2,3,4,5-tetrahydrodipicolinate + NADPH + H(+) [RHEA:35331]

Sub-pathway: LL-2,6-diaminopimelate from (S)-tetrahydrodipicolinate (acetylase route)
Step 1 of 3: tetrahydrodipicolinate N-acetyltransferase (EC 2.3.1.89). Genes: dapH (SAMN02746064_01552, A0A1M4XNQ3)
  (S)-2,3,4,5-tetrahydrodipicolinate + acetyl-CoA + H2O = L-2-acetamido-6-oxoheptanedioate + CoA [RHEA:13085]

Sub-pathway: DL-2,6-diaminopimelate from LL-2,6-diaminopimelate
Step 1 of 1: diaminopimelate epimerase (EC 5.1.1.7). Genes: dapF (SAMN02746064_00052, A0A1M4S4T2)
  (2S,6S)-2,6-diaminopimelate = meso-2,6-diaminopimelate [RHEA:15393]

Sub-pathway: L-lysine from DL-2,6-diaminopimelate
Step 1 of 1: diaminopimelate decarboxylase (EC 4.1.1.20). Genes: lysA (SAMN02746064_00780, A0A1M4UI95)
  meso-2,6-diaminopimelate + H(+) = L-lysine + CO2 [RHEA:15101]
